Organism: Dethiosulfovibrio peptidovorans DSM 11002. Proteins placed by automatic annotation (unreviewed entries).

Sub-pathway: L-histidine from 5-phospho-alpha-D-ribose 1-diphosphate
Step 1 of 9: ATP phosphoribosyltransferase (EC 2.4.2.17). Genes: hisG (Dpep_2007, D2Z2L8)
  1-(5-phospho-beta-D-ribosyl)-ATP + diphosphate = 5-phospho-alpha-D-ribose 1-diphosphate + ATP [RHEA:18473]
Step 3 of 9: phosphoribosyl-AMP cyclohydrolase (EC 3.5.4.19); phosphoribosyl-ATP diphosphatase (EC 3.6.1.31). Genes: hisI (Dpep_2002, D2Z2L3)
  1-(5-phospho-beta-D-ribosyl)-5'-AMP + H2O = 1-(5-phospho-beta-D-ribosyl)-5-[(5-phospho-beta-D-ribosylamino)methylideneamino]imidazole-4-carboxamide [RHEA:20049]
  1-(5-phospho-beta-D-ribosyl)-ATP + H2O = 1-(5-phospho-beta-D-ribosyl)-5'-AMP + diphosphate + H(+) [RHEA:22828]
Step 4 of 9: 1-(5-phosphoribosyl)-5-[(5-phosphoribosylamino)methylideneamino]imidazole-4-carboxamide isomerase (EC 5.3.1.16). Genes: hisA (Dpep_2004, D2Z2L5)
  1-(5-phospho-beta-D-ribosyl)-5-[(5-phospho-beta-D-ribosylamino)methylideneamino]imidazole-4-carboxamide = 5-[(5-phospho-1-deoxy-D-ribulos-1-ylimino)methylamino]-1-(5-phospho-beta-D-ribosyl)imidazole-4-carboxamide [RHEA:15469]
Step 5 of 9: imidazole glycerol-phosphate synthase (EC 4.3.2.10). Genes: hisF (Dpep_2003, D2Z2L4)
  5-[(5-phospho-1-deoxy-D-ribulos-1-ylimino)methylamino]-1-(5-phospho-beta-D-ribosyl)imidazole-4-carboxamide + L-glutamine = D-erythro-1-(imidazol-4-yl)glycerol 3-phosphate + 5-amino-1-(5-phospho-beta-D-ribosyl)imidazole-4-carboxamide + L-glutamate + H(+) [RHEA:24793]
Step 5 of 9: imidazole glycerol-phosphate synthase (EC 4.3.2.10); glutaminase (EC 3.5.1.2). Genes: hisH (Dpep_2005, D2Z2L6)
  5-[(5-phospho-1-deoxy-D-ribulos-1-ylimino)methylamino]-1-(5-phospho-beta-D-ribosyl)imidazole-4-carboxamide + L-glutamine = D-erythro-1-(imidazol-4-yl)glycerol 3-phosphate + 5-amino-1-(5-phospho-beta-D-ribosyl)imidazole-4-carboxamide + L-glutamate + H(+) [RHEA:24793]
  L-glutamine + H2O = L-glutamate + NH4(+) [RHEA:15889]
Step 6 of 9: imidazoleglycerol-phosphate dehydratase (EC 4.2.1.19). Genes: hisB (Dpep_2006, D2Z2L7)
  D-erythro-1-(imidazol-4-yl)glycerol 3-phosphate = 3-(imidazol-4-yl)-2-oxopropyl phosphate + H2O [RHEA:11040]
Step 7 of 9: histidinol-phosphate transaminase (EC 2.6.1.9). Genes: hisC (Dpep_0716, D2Z5J7)
  L-histidinol phosphate + 2-oxoglutarate = 3-(imidazol-4-yl)-2-oxopropyl phosphate + L-glutamate [RHEA:23744]
Step 9 of 9: histidinol dehydrogenase (EC 1.1.1.23). Genes: hisD (Dpep_1555, D2Z7Y4)
  L-histidinol + 2 NAD(+) + H2O = L-histidine + 2 NADH + 3 H(+) [RHEA:20641]

Pathway: L-histidine biosynthesis (amino-acid biosynthesis) in Dethiosulfovibrio peptidovorans DSM 11002.
